# Methane metabolism - Desulfatibacillum aliphaticivorans
KEGG pathway dal00680
Organism: Desulfatibacillum aliphaticivorans (Prokaryotes > Bacteria > Thermodesulfobacteriota > Desulfatibacillum)
Genes are placed on KEGG's reference pathway by orthology. The organism may not use every step.
Class: Metabolism > Energy metabolism

## Serine biosynthesis, glycerate-3P => serine (module M00020, complete in this genome)
Step 1: 3-Phospho-D-glycerate => 3-Phosphonooxypyruvate. 3-Phospho-D-glycerate + NAD+ <=> 3-Phosphonooxypyruvate + NADH + H+ (R01513, EC 1.1.1.95). Catalysed by D-3-phosphoglycerate dehydrogenase / 2-oxoglutarate reductase: Dalk_3379.
Step 2: 3-Phosphonooxypyruvate => O-Phospho-L-serine. O-Phospho-L-serine + 2-Oxoglutarate <=> 3-Phosphonooxypyruvate + L-Glutamate (R04173, EC 2.6.1.52). Catalysed by phosphoserine aminotransferase: Dalk_3380.
Step 3: O-Phospho-L-serine => L-Serine. O-Phospho-L-serine + H2O <=> L-Serine + Orthophosphate (R00582, EC 3.1.3.3). Catalysed by phosphoserine / homoserine phosphotransferase: Dalk_0712.

## Formaldehyde assimilation, ribulose monophosphate pathway (module M00345, partly present)
Step 1: D-Ribulose 5-phosphate + Formaldehyde => D-arabino-Hex-3-ulose 6-phosphate. Reaction R05338. No gene is listed for this step.
Step 2: D-arabino-Hex-3-ulose 6-phosphate => D-Fructose 6-phosphate. Reaction R05339. No gene is listed for this step.
Step 3: D-Fructose 6-phosphate => D-Fructose 1,6-bisphosphate. ATP + D-Fructose 6-phosphate <=> ADP + D-Fructose 1,6-bisphosphate (R00756, EC 2.7.1.11). Catalysed by 6-phosphofructokinase 1: Dalk_3448; ATP-dependent phosphofructokinase / diphosphate-dependent phosphofructokinase: Dalk_1022.
Step 4: D-Fructose 1,6-bisphosphate <=> D-Glyceraldehyde 3-phosphate. D-Fructose 1,6-bisphosphate <=> Glycerone phosphate + D-Glyceraldehyde 3-phosphate (R01068, EC 4.1.2.13). Catalysed by fructose-bisphosphate aldolase, class II: Dalk_5159; fructose-bisphosphate aldolase / 2-amino-3,7-dideoxy-D-threo-hept-6-ulosonate synthase: Dalk_1758, Dalk_5262.

## Further reactions
  Glycine => L-Serine. 5,10-Methylenetetrahydrofolate + Glycine + H2O <=> Tetrahydrofolate + L-Serine (R00945, EC 2.1.2.1). Catalysed by glycine hydroxymethyltransferase: Dalk_3310.
  D-Glycerate => 2-Phospho-D-glycerate. D-Glycerate + ATP <=> 2-Phospho-D-glycerate + ADP (R08572, EC 2.7.1.165). Catalysed by glycerate 2-kinase: Dalk_0946.
  2-Phospho-D-glycerate <=> Phosphoenolpyruvate. 2-Phospho-D-glycerate <=> Phosphoenolpyruvate + H2O (R00658, EC 4.2.1.11). Catalysed by enolase 1/2/3: Dalk_2764.
  Oxaloacetate => (S)-Malate. (S)-Malate + NAD+ <=> Oxaloacetate + NADH + H+ (R00342, EC 1.1.1.37). Catalysed by malate dehydrogenase: Dalk_0818.
  CO2 => Formylmethanofuran. Formylmethanofuran + 2 Oxidized ferredoxin + H2O <=> Methanofuran + 2 Reduced ferredoxin + CO2 + 2 H+ (R03015, EC 1.2.7.12). Catalysed by formylmethanofuran dehydrogenase subunit E: Dalk_0157, Dalk_3123.
  Coenzyme M 7-mercaptoheptanoylthreonine-phosphate heterodisulfide => Coenzyme B + Coenzyme M. Coenzyme B + Coenzyme M + 2 Oxidized ferredoxin <=> Coenzyme M 7-mercaptoheptanoylthreonine-phosphate heterodisulfide + 2 Reduced ferredoxin + 2 H+ (R11931, EC 1.8.7.3). Catalysed by heterodisulfide reductase subunit A2: Dalk_0247, Dalk_1624, Dalk_2269, Dalk_2778, Dalk_3266, Dalk_4966, Dalk_5064, Dalk_5090.
  Coenzyme M 7-mercaptoheptanoylthreonine-phosphate heterodisulfide => Coenzyme B + Coenzyme M. Coenzyme M 7-mercaptoheptanoylthreonine-phosphate heterodisulfide + Dihydromethanophenazine <=> Coenzyme B + Coenzyme M + Methanophenazine (R04540, EC 1.8.98.1). Catalysed by heterodisulfide reductase subunit D: Dalk_4954.
  Coenzyme M 7-mercaptoheptanoylthreonine-phosphate heterodisulfide => Coenzyme B + Coenzyme M. Coenzyme B + Coenzyme M + 2 Coenzyme F420 + 2 Reduced ferredoxin + 2 H+ <=> Coenzyme M 7-mercaptoheptanoylthreonine-phosphate heterodisulfide + 2 Reduced coenzyme F420 + 2 Oxidized ferredoxin (R11928, EC 1.8.98.4). Catalysed by heterodisulfide reductase subunit A2: Dalk_0247, Dalk_1624, Dalk_2269, Dalk_2778, Dalk_3266, Dalk_4966, Dalk_5064, Dalk_5090.
  Coenzyme M 7-mercaptoheptanoylthreonine-phosphate heterodisulfide => Coenzyme B + Coenzyme M. Coenzyme B + Coenzyme M + 2 Reduced ferredoxin + 2 H+ <=> Coenzyme M 7-mercaptoheptanoylthreonine-phosphate heterodisulfide + 2 Oxidized ferredoxin + 2 Hydrogen (R11943, EC 1.8.98.5). Catalysed by heterodisulfide reductase subunit A2: Dalk_0247, Dalk_1624, Dalk_2269, Dalk_2778, Dalk_3266, Dalk_4966, Dalk_5064, Dalk_5090; F420-non-reducing hydrogenase large subunit: Dalk_4962; F420-non-reducing hydrogenase iron-sulfur subunit: Dalk_3063, Dalk_3265, Dalk_4965, Dalk_5063; F420-non-reducing hydrogenase small subunit: Dalk_4963.
  Coenzyme M 7-mercaptoheptanoylthreonine-phosphate heterodisulfide => Coenzyme B + Coenzyme M. Coenzyme B + Coenzyme M + 2 Reduced ferredoxin + 2 CO2 + 2 H+ <=> Coenzyme M 7-mercaptoheptanoylthreonine-phosphate heterodisulfide + 2 Oxidized ferredoxin + 2 Formate (R11944, EC 1.8.98.6). Catalysed by heterodisulfide reductase subunit A2: Dalk_0247, Dalk_1624, Dalk_2269, Dalk_2778, Dalk_3266, Dalk_4966, Dalk_5064, Dalk_5090; F420-non-reducing hydrogenase iron-sulfur subunit: Dalk_3063, Dalk_3265, Dalk_4965, Dalk_5063.
  Acetate <=> Acetyl phosphate. ATP + Acetate <=> ADP + Acetyl phosphate (R00315, EC 2.7.2.1). Catalysed by acetate kinase: Dalk_3906, Dalk_4983.
  Acetate <=> Acetyl-CoA. ATP + Acetate + CoA <=> AMP + Diphosphate + Acetyl-CoA (R00235, EC 6.2.1.1). Catalysed by acetyl-CoA synthetase: Dalk_2329.
  Acetyl-CoA => 5-Methyl-5,6,7,8-tetrahydromethanopterin. Acetyl-CoA + 5,6,7,8-Tetrahydromethanopterin <=> CoA + 5-Methyl-5,6,7,8-tetrahydromethanopterin + CO (R09096). Catalysed by acetyl-CoA decarbonylase/synthase, CODH/ACS complex subunit delta: Dalk_0679; acetyl-CoA decarbonylase/synthase, CODH/ACS complex subunit gamma: Dalk_0682.
  (2R)-3-Sulfolactate => 3-Sulfopyruvate. (2R)-3-Sulfolactate + NAD+ <=> 3-Sulfopyruvate + NADH + H+ (R07136, EC 1.1.1.37). Catalysed by malate dehydrogenase: Dalk_0818.
  Dimethylamine => 2-(Methylthio)ethanesulfonate. Dimethylamine + Coenzyme M <=> 2-(Methylthio)ethanesulfonate + Methylamine (R09999, EC 2.1.1.247, 2.1.1.249). Catalysed by dimethylamine corrinoid protein: Dalk_4197, Dalk_4912.
  Trimethylamine => 2-(Methylthio)ethanesulfonate. Trimethylamine + Coenzyme M <=> 2-(Methylthio)ethanesulfonate + Dimethylamine (R09124, EC 2.1.1.250). Catalysed by trimethylamine---corrinoid protein Co-methyltransferase: Dalk_4373.
  CO2 <=> CO. CO + H2O + 2 Oxidized ferredoxin <=> CO2 + 2 Reduced ferredoxin + 2 H+ (R07157, EC 1.2.7.4). Catalysed by anaerobic carbon-monoxide dehydrogenase catalytic subunit: Dalk_0680, Dalk_2379.
  CO => Acetyl-CoA. Acetyl-CoA + Tetrahydrosarcinapterin <=> CoA + 5-Methyl-H4SPT + CO (R10219). Catalysed by acetyl-CoA decarbonylase/synthase, CODH/ACS complex subunit delta: Dalk_0679; acetyl-CoA decarbonylase/synthase, CODH/ACS complex subunit gamma: Dalk_0682.
  L-Serine => 5,10-Methylenetetrahydromethanopterin. L-Serine + 5,6,7,8-Tetrahydromethanopterin <=> 5,10-Methylenetetrahydromethanopterin + Glycine + H2O (R09099, EC 2.1.2.1). Catalysed by glycine hydroxymethyltransferase: Dalk_3310.
  2-Phospho-D-glycerate <=> 3-Phospho-D-glycerate (R01518, EC 5.4.2.12). Catalysed by 2,3-bisphosphoglycerate-independent phosphoglycerate mutase: Dalk_1714; 2,3-bisphosphoglycerate-independent phosphoglycerate mutase: Dalk_3060.
  CO2 => Formate. Formate + NADP+ <=> CO2 + NADPH + H+ (R00134, EC 1.17.1.10). Catalysed by formate dehydrogenase (NADP+) alpha subunit: Dalk_2557, Dalk_2597; formate dehydrogenase (NADP+) beta subunit: Dalk_0215.
  Formate => CO2. Formate + NAD+ <=> H+ + CO2 + NADH (R00519, EC 1.17.1.9). Catalysed by formate dehydrogenase major subunit: Dalk_1854, Dalk_4343; formate dehydrogenase iron-sulfur subunit: Dalk_1855.
  Formylmethanofuran => Formate. Formylmethanofuran + H2O <=> Formate + Methanofuran (R08060, EC 1.2.7.12). Catalysed by formylmethanofuran dehydrogenase subunit E: Dalk_0157, Dalk_3123.
  Coenzyme F420 => Reduced coenzyme F420. Coenzyme F420 + Hydrogen <=> Reduced coenzyme F420 (R03025, EC 1.12.98.1). Catalysed by coenzyme F420 hydrogenase subunit beta: Dalk_2982, Dalk_4964; coenzyme F420 hydrogenase subunit delta: Dalk_4967.

## Modules complete in this genome
  Serine biosynthesis, glycerate-3P => serine (M00020)
